A KEGG organism pathway
Organism: Pontibacter korlensis (Prokaryotes > Bacteria > Bacteroidota > Pontibacter)
Projected from a reference pathway through KEGG orthologs, so not all of it need apply to this organism.

Interactions and regulation (reference wiring, genes placed by orthology):
Key: -> activation, -| inhibition, => induced expression, =| repressed expression, --- binding, -+- dissociation, ..> indirect effect, -/- lost interaction, ... state change.
PKOR_04440 [iscS]/PKOR_22265 [iscS] -> PKOR_15330 [moeZR]/PKOR_15600 [moeZR]
PKOR_15335 [MOCS2B] --- PKOR_15340 [MOCS2A]

Genes:
PKOR_04440: cysteine desulfurase [K04487; EC 2.8.1.7]
PKOR_22265: cysteine desulfurase [K04487; EC 2.8.1.7]
PKOR_19075: thiouridylase [K00566; EC 2.8.1.13]
PKOR_15340: molybdopterin converting factor [K21232]
PKOR_15335: molybdenum cofactor biosynthesis protein MoaE [K03635; EC 2.8.1.12]
PKOR_15310: molybdenum cofactor biosynthesis protein MoaA [K03639; EC 4.1.99.22]
PKOR_15330: thiamine biosynthesis protein [K21147; EC 2.7.7.80, 2.7.7.-, 2.8.1.11, 2.8.1.-]
PKOR_15600: hypothetical protein [K21147; EC 2.7.7.80, 2.7.7.-, 2.8.1.11, 2.8.1.-]
PKOR_15320: molybdenum cofactor biosynthesis protein MoaC [K03637; EC 4.6.1.17]
PKOR_15635: thiamine biosynthesis protein ThiS [K03154]

Name of this pathway: Sulfur relay system - Pontibacter korlensis
KEGG pathway pko04122
Class: Genetic Information Processing > Folding, sorting and degradation
